MapMan bin: Lipid metabolism > phytosterol metabolism > phytosterol esterification > acyl-CoA:cholesterol acyltransferase
Species: Cucumis sativus
Database: MapMan bin assignment (MapMan store resource 536)
Identifier: 5.5.4.2
Parent bin: Lipid metabolism > phytosterol metabolism > phytosterol esterification

Genes assigned to this bin (10):
csav3_3g031820, csav3_3g031850, csav3_3g031860, csav3_3g031870, csav3_7g016120, csav3_7g019890, csav3_7g019910, csav3_7g021090, csav3_7g021110, csav3_7g021160
